Protoheme biosynthesis in Proteus mirabilis HI4320

Class: Porphyrin-containing compound metabolism. Proteins placed by automatic annotation (unreviewed entries).

Other members. Genes: hemY (PMI3329, B4F1X0)
